Organism: Fragaria vesca
Source: MapMan bin assignment (PLAZA 5.0)

Component (2):
FvH4_4g22010, FvH4_2g19650

GTPase component (1):
FvH4_5g17000

MapMan bin: Protein biosynthesis > mRNA quality control > NMD Nonsense-Mediated Decay > eRF1-eRF3 aberrant mRNA detection complex
Identifier: 17.3.2.1
Parent bin: Protein biosynthesis > mRNA quality control > NMD Nonsense-Mediated Decay
Child terms with annotated genes: Protein biosynthesis > mRNA quality control > NMD Nonsense-Mediated Decay > eRF1-eRF3 aberrant mRNA detection complex > component eRF1 (2); Protein biosynthesis > mRNA quality control > NMD Nonsense-Mediated Decay > eRF1-eRF3 aberrant mRNA detection complex > GTPase component eRF3 (1)
